Mycolicibacterium sp. 46.1-1 (Dengtongchu/Genome-metabolic-model): Starch and sucrose metabolism
Organism: Mycolicibacterium sp.
7 reactions and 5 genes.
The model file names no subsystems; reactions are grouped by the subsystem or pathway that their identifiers have in BiGG, VMH, KEGG or MetaCyc, so a group may be only a fragment of its pathway.

reaction | equation | compartment | EC | gene rule | PMID
6PHBG_2 | Cellobiose 6 phosphate C12H21O14P + H2O -> D-Glucose 6-phosphate + D-Glucose + 2 H+ | cytosol | - | NODE_16_length_133867_cov_46_403011_76 | -
MAL6PG: Maltose 6  phosphate glucosidase | H2O + Maltose 6'-phosphate <-> D-Glucose 6-phosphate + D-Glucose | cytosol | 3.2.1.122 | - | -
MAK: RXN-12960 | ATP + Maltose <-> ADP + H+ + Alpha-maltose 1-phosphate | cytosol | - | NODE_1_length_707657_cov_58_370032_1 or NODE_3_length_455574_cov_64_963465_1 | -
MALTT: Maltosyltransferase  4 units specific | 2 Alpha-maltose 1-phosphate -> Glycogen 4 units linear glucan + 2 Phosphate | cytosol | - | - | -
GLCP3: Glycogen phosphorylase  4 units | Glycogen 4 units linear glucan + 4 Phosphate -> 4 D-Glucose 1-phosphate | cytosol | - | - | -
MALT: Alpha glucosidase | H2O + Maltose -> 2 D-Glucose | cytosol | 3.2.1.20 | NODE_5_length_384116_cov_53_306929_159 | -
PEPA: MNXR86162 | Maltose + Phosphate -> H2O + Maltose 6'-phosphate | cytosol | - | NODE_20_length_117151_cov_64_840327_11 | -

Genes: NODE_16_length_133867_cov_46_403011_76, NODE_1_length_707657_cov_58_370032_1, NODE_3_length_455574_cov_64_963465_1, NODE_5_length_384116_cov_53_306929_159, NODE_20_length_117151_cov_64_840327_11